Butanoate metabolism - Flavobacterium ammonificans
KEGG pathway fao00650
Organism: Flavobacterium ammonificans (Prokaryotes > Bacteria > Bacteroidota > Flavobacterium)
The steps and any description are KEGG's general ones. This genome's genes are matched to them by orthology.
Class: Metabolism > Carbohydrate metabolism

[Ketone body biosynthesis, acetyl-CoA => acetoacetate/3-hydroxybutyrate/acetone (module M00088, partly present)]
1. Acetyl-CoA <=> Acetoacetyl-CoA. 2 Acetyl-CoA <=> CoA + Acetoacetyl-CoA (R00238, EC 2.3.1.9). Catalysed by acetyl-CoA C-acetyltransferase: SHINM13_18000.
2. Acetoacetyl-CoA + Acetyl-CoA => (S)-3-Hydroxy-3-methylglutaryl-CoA. (S)-3-Hydroxy-3-methylglutaryl-CoA + CoA <=> Acetyl-CoA + H2O + Acetoacetyl-CoA (R01978, EC 2.3.3.10). Catalysed by hydroxymethylglutaryl-CoA synthase: SHINM13_03870.
3. (S)-3-Hydroxy-3-methylglutaryl-CoA => Acetoacetate + Acetyl-CoA. (S)-3-Hydroxy-3-methylglutaryl-CoA <=> Acetyl-CoA + Acetoacetate (R01360, EC 4.1.3.4). Catalysed by hydroxymethylglutaryl-CoA lyase: mvaB (SHINM13_12790).
4. Acetoacetate <=> (R)-3-Hydroxybutanoate. Reaction R01361. No gene is listed for this step.
5. From the product of step 3: Acetoacetate => Acetone. Reaction R01366. No gene is listed for this step.

[Further reactions]
* Acetoacetate <=> Acetoacetyl-CoA. Succinyl-CoA + Acetoacetate <=> Succinate + Acetoacetyl-CoA (R00410, EC 2.8.3.5). Catalysed by 3-oxoacid CoA-transferase subunit A: atoD (SHINM13_04750); 3-oxoacid CoA-transferase subunit B: atoA (SHINM13_04760).
* Succinate <=> Fumarate. Quinone + Succinate <=> Hydroquinone + Fumarate (R02164, EC 1.3.5.1). Catalysed by succinate dehydrogenase flavoprotein subunit: sdhA (SHINM13_03850); succinate dehydrogenase iron-sulfur subunit: sdhB (SHINM13_03840).
* Pyruvate => (S)-2-Acetolactate. (S)-2-Acetolactate + CO2 <=> 2 Pyruvate (R00226, EC 2.2.1.6). Catalysed by acetolactate synthase I/II/III large subunit: ilvB (SHINM13_17200); acetolactate synthase I/III small subunit: ilvH (SHINM13_17190).
* Crotonoyl-CoA => Butanoyl-CoA. Butanoyl-CoA + NAD+ <=> Crotonoyl-CoA + NADH + H+ (R01171, EC 1.3.1.44). Catalysed by enoyl-[acyl-carrier protein] reductase / trans-2-enoyl-CoA reductase (NAD+): fabV (SHINM13_15770).
* Crotonoyl-CoA <=> (S)-3-Hydroxybutanoyl-CoA. (S)-3-Hydroxybutanoyl-CoA <=> Crotonoyl-CoA + H2O (R03026, EC 4.2.1.150). Catalysed by short-chain-enoyl-CoA hydratase: crt (SHINM13_04930).
* (S)-3-Hydroxybutanoyl-CoA <=> Acetoacetyl-CoA. (S)-3-Hydroxybutanoyl-CoA + NAD+ <=> Acetoacetyl-CoA + NADH + H+ (R01975, EC 1.1.1.35). Catalysed by 3-hydroxyacyl-CoA dehydrogenase: SHINM13_13450.
* (S)-3-Hydroxybutanoyl-CoA <=> Acetoacetyl-CoA. (S)-3-Hydroxybutanoyl-CoA + NADP+ <=> Acetoacetyl-CoA + NADPH + H+ (R01976, EC 1.1.1.157). Catalysed by 3-hydroxybutyryl-CoA dehydrogenase: SHINM13_13850.
